One subsystem of 83262.18 (emmamglass/ProbioticsAndWomensHealth), a genome-scale metabolic model of Mycobacteroides immunogenum: 3 reactions and 7 genes.
The model file names no subsystems; reactions are grouped by the subsystem or pathway that their identifiers have in BiGG, VMH, KEGG or MetaCyc, so a group may be only a fragment of its pathway.
The model names genes by KEGG entries, such as mxe:MYXE_01810. These are probably homologs, not this organism's own genes.

reaction | equation | compartment | EC | gene rule | PMID
Propanoyl-Coa:Nadp+ 2-Oxidoreductase, Nucleus | NADP + Propionyl-CoA <=> NADPH + H+ + Acrylyl-CoA | cytosol | 1.3.1.-, 1.3.1.84 | mxe:MYXE_01810 or doe:DENOEST_2465 or mbd:MEBOL_000911 or miz:BAB75_22740 or msd:MYSTI_03692 | -
(3S)-citramalyl-CoA hydro-lyase (mesaconyl-C4-CoA-forming) | (E)-3-carboxybut-2-enoyl-CoA + H2O <=> L-Citramalyl-CoA | cytosol | 4.2.1.153 | mva:Mvan_0531 | -
Succinyl-Coa:Malate Coa-Transferase | Succinyl-CoA + L-Malate <=> Malyl-CoA + Succinate | cytosol | 2.8.3.-, 2.8.3.22 | rca:Rcas_0910 | -

Genes: mxe:MYXE_01810, doe:DENOEST_2465, mbd:MEBOL_000911, miz:BAB75_22740, msd:MYSTI_03692, mva:Mvan_0531, rca:Rcas_0910

Subsystem: Carbon fixation pathways in prokaryotes